Pathway: Histidine metabolism - Caproiciproducens sp. NJN-50
KEGG pathway capr00340
Organism: Caproiciproducens sp. NJN-50 (Prokaryotes > Bacteria > Clostridia > Caproiciproducens)
Derived from the reference map by orthology, which does not show that the pathway is active here.
Only part of this genome's gene assignments is listed here.
Class: Metabolism > Amino acid metabolism

[Histidine biosynthesis, PRPP => histidine (module M00026, complete in this genome)]
(1) 5-Phospho-alpha-D-ribose 1-diphosphate <=> 1-(5-Phospho-D-ribosyl)-ATP. 1-(5-Phospho-D-ribosyl)-ATP + Diphosphate <=> ATP + 5-Phospho-alpha-D-ribose 1-diphosphate (R01071, EC 2.4.2.17). Catalysed by ATP phosphoribosyltransferase: EQM14_08125; ATP phosphoribosyltransferase regulatory subunit: hisZ (EQM14_08130).
(2) 1-(5-Phospho-D-ribosyl)-ATP => Phosphoribosyl-AMP. 1-(5-Phospho-D-ribosyl)-ATP + H2O <=> Phosphoribosyl-AMP + Diphosphate (R04035, EC 3.6.1.31). Catalysed by phosphoribosyl-ATP pyrophosphohydrolase: hisE (EQM14_08095).
(3) Phosphoribosyl-AMP => 5-(5-Phospho-D-ribosylaminoformimino)-1-(5-phosphoribosyl)-imidazole-4-carboxamide. Phosphoribosyl-AMP + H2O <=> 5-(5-Phospho-D-ribosylaminoformimino)-1-(5-phosphoribosyl)-imidazole-4-carboxamide (R04037, EC 3.5.4.19). Catalysed by phosphoribosyl-AMP cyclohydrolase: hisI (EQM14_08100).
(4) 5-(5-Phospho-D-ribosylaminoformimino)-1-(5-phosphoribosyl)-imidazole-4-carboxamide <=> N-(5'-Phospho-D-1'-ribulosylformimino)-5-amino-1-(5''-phospho-D-ribosyl)-4-imidazolecarboxamide (R04640, EC 5.3.1.16). Catalysed by phosphoribosylformimino-5-aminoimidazole carboxamide ribotide isomerase: hisA (EQM14_08105).
(5) N-(5'-Phospho-D-1'-ribulosylformimino)-5-amino-1-(5''-phospho-D-ribosyl)-4-imidazolecarboxamide => D-erythro-1-(Imidazol-4-yl)glycerol 3-phosphate. N-(5'-Phospho-D-1'-ribulosylformimino)-5-amino-1-(5''-phospho-D-ribosyl)-4-imidazolecarboxamide + L-Glutamine <=> D-erythro-1-(Imidazol-4-yl)glycerol 3-phosphate + 1-(5'-Phosphoribosyl)-5-amino-4-imidazolecarboxamide + L-Glutamate (R04558, EC 4.3.2.10). Catalysed by imidazole glycerol-phosphate synthase subunit HisF: hisF (EQM14_06200); imidazole glycerol-phosphate synthase subunit HisH: hisH (EQM14_06195).
(6) D-erythro-1-(Imidazol-4-yl)glycerol 3-phosphate => 3-(Imidazol-4-yl)-2-oxopropyl phosphate. D-erythro-1-(Imidazol-4-yl)glycerol 3-phosphate <=> 3-(Imidazol-4-yl)-2-oxopropyl phosphate + H2O (R03457, EC 4.2.1.19). Catalysed by imidazoleglycerol-phosphate dehydratase: hisB (EQM14_08110).
(7) 3-(Imidazol-4-yl)-2-oxopropyl phosphate <=> L-Histidinol phosphate. L-Histidinol phosphate + 2-Oxoglutarate <=> 3-(Imidazol-4-yl)-2-oxopropyl phosphate + L-Glutamate (R03243, EC 2.6.1.9). Catalysed by histidinol-phosphate aminotransferase: hisC (EQM14_08115).
(8) L-Histidinol phosphate => L-Histidinol. L-Histidinol phosphate + H2O <=> L-Histidinol + Orthophosphate (R03013, EC 3.1.3.15). Catalysed by histidinol-phosphatase (PHP family): EQM14_08350.
(9) L-Histidinol => L-Histidinal. L-Histidinol + NAD+ <=> L-Histidinal + NADH + H+ (R03012, EC 1.1.1.23). Catalysed by histidinol dehydrogenase: hisD (EQM14_08120).
(10) L-Histidinal => L-Histidine. L-Histidinal + H2O + NAD+ <=> L-Histidine + NADH + H+ (R01163, EC 1.1.1.23). Catalysed by histidinol dehydrogenase: hisD.

[Further reactions]
Imidazole-4-acetaldehyde => Imidazole-4-acetate. Imidazole-4-acetaldehyde + NAD+ + H2O <=> Imidazole-4-acetate + NADH + H+ (R04065, EC 1.2.1.3). Catalysed by aldehyde dehydrogenase (NAD+): EQM14_03370, EQM14_09465.

[Modules complete in this genome]
Histidine biosynthesis, PRPP => histidine (M00026)
